A KEGG organism pathway
Organism: Eutrema salsugineum (saltwater cress) (Eukaryotes > Plants > Eudicots > Mustard family)
The steps and any description are KEGG's general ones. This genome's genes are matched to them by orthology.

## Genes
EUTSA_v10025475mg: hypothetical protein [K04536]
EUTSA_v10013299mg: hypothetical protein [K14685]
EUTSA_v10016525mg: hypothetical protein [K14685]
EUTSA_v10000219mg: hypothetical protein [K07297]
EUTSA_v10014079mg: hypothetical protein [K07297]
EUTSA_v10025325mg: hypothetical protein [K07297]
EUTSA_v10025437mg: hypothetical protein [K07297]

Name of this pathway: Hormone signaling - Eutrema salsugineum (saltwater cress)
KEGG pathway eus04081
Class: Environmental Information Processing > Signaling molecules and interaction
